L-isoleucine biosynthesis in Croceibacterium xixiisoli

Class: Amino-acid biosynthesis. Proteins placed by automatic annotation (unreviewed entries).

Sub-pathway: L-isoleucine from 2-oxobutanoate
Step 1 of 4: acetolactate synthase (EC 2.2.1.6). Genes: ilvN (GRI97_18070, A0A6I4U0P7), ilvB (GRI97_18065, A0A6I4U224)
  2 pyruvate + H(+) = (2S)-2-acetolactate + CO2 [RHEA:25249]
Step 2 of 4: ketol-acid reductoisomerase (NADP(+)) (EC 1.1.1.86); ketol-acid reductoisomerase [NAD(P)(+)] (EC 1.1.1.383). Genes: ilvC (GRI97_18075, A0A6I4TZY3)
  (2R)-2,3-dihydroxy-3-methylbutanoate + NADP(+) = (2S)-2-acetolactate + NADPH + H(+) [RHEA:22068]
  (2R,3R)-2,3-dihydroxy-3-methylpentanoate + NADP(+) = (S)-2-ethyl-2-hydroxy-3-oxobutanoate + NADPH + H(+) [RHEA:13493]
Step 3 of 4: dihydroxy-acid dehydratase (EC 4.2.1.9). Genes: ilvD (GRI97_12725, A0A6I4TX88)
  (2R,3R)-2,3-dihydroxy-3-methylpentanoate = (S)-3-methyl-2-oxopentanoate + H2O [RHEA:27694]
  (2R)-2,3-dihydroxy-3-methylbutanoate = 3-methyl-2-oxobutanoate + H2O [RHEA:24809]
Step 4 of 4: branched-chain-amino-acid transaminase (EC 2.6.1.42). Genes: GRI97_07365 (A0A6I4TUE9)
  L-leucine + 2-oxoglutarate = 4-methyl-2-oxopentanoate + L-glutamate [RHEA:18321]
  L-valine + 2-oxoglutarate = 3-methyl-2-oxobutanoate + L-glutamate [RHEA:24813]
  L-isoleucine + 2-oxoglutarate = (S)-3-methyl-2-oxopentanoate + L-glutamate [RHEA:24801]
